A KEGG organism pathway
Organism: Ruminococcus torques (Prokaryotes > Bacteria > Clostridia > Mediterraneibacter)
Derived from the reference map by orthology, which does not show that the pathway is active here.

[Reactions]
Daidzin => Daidzein. Daidzin + H2O <=> Daidzein + beta-D-Glucose (R13051, EC 3.2.1.21). Catalysed by beta-glucosidase: RTO_25150, RTO_24470.
Genistin => Genistein. Genistin + H2O <=> Genistein + beta-D-Glucose (R13052, EC 3.2.1.21). Catalysed by beta-glucosidase: RTO_25150, RTO_24470.
Rutin => Isoquercitrin. Rutin + H2O <=> Isoquercitrin + beta-L-Rhamnose (R13063, EC 3.2.1.40). Catalysed by alpha-L-rhamnosidase: RTO_25000, RTO_25170.
Isoquercitrin => Quercetin. Isoquercitrin + H2O <=> Quercetin + beta-D-Glucose (R13065, EC 3.2.1.21). Catalysed by beta-glucosidase: RTO_25150, RTO_24470.
Naringin => Naringenin 7-O-beta-D-glucoside. Naringin + H2O <=> Naringenin 7-O-beta-D-glucoside + beta-L-Rhamnose (R13064, EC 3.2.1.40). Catalysed by alpha-L-rhamnosidase: RTO_25000, RTO_25170.
Naringenin 7-O-beta-D-glucoside => Naringenin. Naringenin 7-O-beta-D-glucoside + H2O <=> Naringenin + beta-D-Glucose (R13081, EC 3.2.1.21). Catalysed by beta-glucosidase: RTO_25150, RTO_24470.

This pathway is Degradation of flavonoids - Ruminococcus torques.
KEGG pathway rto00946
Class: Metabolism > Biosynthesis of other secondary metabolites
